Gut microbiome atlas model msp_1013: Carbon fixation in photosynthetic organisms
Organism: unclassified Ruminococcaceae (metagenomic species pangenome msp_1013)
3 reactions.
The model file names no subsystems; reactions are grouped by the subsystem or pathway that their identifiers have in BiGG, VMH, KEGG or MetaCyc, so a group may be only a fragment of its pathway.

reaction | equation | compartment | EC | gene rule | PMID
D-Fructose 6-phosphate:D-glyceraldehyde-3-phosphate glycolaldehyde | D-fructose-6-phosphate + Glyceraldehyde3-phosphate <-> D-Xylulose5-phosphate + D-Erythrose4-phosphate | cytosol | 2.2.1.1 | - | -
Sedoheptulose 1,7-bisphosphate D-glyceraldehyde-3-phosphate-lyase | Sedoheptulose 1,7-bisphosphate <-> Glycerone-phosphate + D-Erythrose4-phosphate | cytosol | 4.1.2.13 | - | -
ATP:sedoheptulose 7-phosphate | ATP + Volemulose -> ADP + Sedoheptulose7-phosphate | cytosol | 2.7.1.14 | - | -